Mycobactin biosynthesis in Actinocatenispora rupis

Class: Siderophore biosynthesis. Proteins placed by automatic annotation (unreviewed entries).

Other members. Genes: Aru02nite_45570 (A0A8J3JF06)
